Oxidoreductases: acting on a sulfur group of donors (EC 1.8) in the metabolic network rhea_BACSU of Bacillus subtilis (strain 168)

- assimilatory sulfite reductase (NADPH): hydrogen sulfide + 3 NADP(+) + 3 H2O <=> 3 NADPH + 4 H(+) + sulfite [generic compartment 1]. Genes: cysI or cysJ. EC 1.8.1.2
- peptide-methionine (S)-S-oxide reductase: [thioredoxin]-dithiol + L-methionyl-(S)-S-oxide-[protein] <=> [thioredoxin]-disulfide + L-methionyl-[protein] + H2O [generic compartment 1]. Genes: msrA. EC 1.8.4.11
- dihydrolipoyl dehydrogenase: N(6)-[(R)-lipoyl]-L-lysyl-[protein] + NADH <=> N(6)-[(R)-dihydrolipoyl]-L-lysyl-[protein] + NAD(+) [generic compartment 1]. Genes: pdhD or lpdV or acoL. EC 1.8.1.4
- peptide-methionine (S)-S-oxide reductase: [thioredoxin]-dithiol + L-methionine (S)-S-oxide <=> [thioredoxin]-disulfide + L-methionine + H2O [generic compartment 1]. Genes: msrA. EC 1.8.4.11
- thioredoxin-disulfide reductase (NADPH): [thioredoxin]-dithiol + NADP(+) <=> [thioredoxin]-disulfide + NADPH [generic compartment 1]. Genes: trxB. EC 1.8.1.9
- adenylyl-sulfate reductase (thioredoxin): [thioredoxin]-dithiol + adenosine 5'-phosphosulfate <=> [thioredoxin]-disulfide + AMP + sulfite [generic compartment 1]. Genes: cysH or yitB. EC 1.8.4.10
- peptide-methionine (R)-S-oxide reductase: [thioredoxin]-dithiol + L-methionyl-(R)-S-oxide-[protein] <=> [thioredoxin]-disulfide + L-methionyl-[protein] + H2O [generic compartment 1]. Genes: msrB. EC 1.8.4.12
